CTP biosynthesis via de novo pathway in Actinomyces johnsonii F0542

Class: Pyrimidine metabolism. Proteins placed by automatic annotation (unreviewed entries).

Sub-pathway: UDP from UMP (UMPK route)
Step 1 of 1: UMP kinase (EC 2.7.4.22). Genes: pyrH (HMPREF1979_02776, U1RUW2)
  UMP + ATP = UDP + ADP [RHEA:24400]

Sub-pathway: CTP from UDP
Step 2 of 2: CTP synthase (glutamine hydrolyzing) (EC 6.3.4.2). Genes: pyrG (HMPREF1979_01918, U1RU40)
  UTP + L-glutamine + ATP + H2O = CTP + L-glutamate + ADP + phosphate + 2 H(+) [RHEA:26426]
  L-glutamine + H2O = L-glutamate + NH4(+) [RHEA:15889]
  UTP + NH4(+) + ATP = CTP + ADP + phosphate + 2 H(+) [RHEA:16597]
